Path2Models BMID000000141857: Lysine degradation
Organism: Exiguobacterium sp. (strain ATCC BAA-1283 / AT1b)
9 reactions and 12 genes.
The model assigns no subsystems; reactions are grouped by the KEGG pathway of their KEGG reaction, so a group may be only a fragment of its pathway. Arrows are two-way because the pipeline did not curate directions.

1. 2-Oxoadipate:lipoamde 2-oxidoreductase(decarboxylating and acceptor-succinylating) (MNXR48472_i), EC 1.2.4.2
   2 H(+) + 2-oxoadipate(2-) + Enzyme N6-(lipoyl)lysine <-> CO(2) + [Dihydrolipoyllysine-residue succinyltransferase] S-glutaryldihydrolipoyllysine  (intracellular)
   Genes: EAT1b_2538

2. Glutaryl-CoA:dihydrolipoamide S-succinyltransferase (MNXR15077_i), EC 2.3.1.61
   dihydrolipoylprotein + glutaryl-CoA(5-) <-> CoA + [Dihydrolipoyllysine-residue succinyltransferase] S-glutaryldihydrolipoyllysine  (intracellular)
   Genes: EAT1b_2539

3. L-lysine carboxy-lyase (cadaverine-forming) (MNXR3346_i), EC 4.1.1.18
   H(+) + L-lysinium(1+) <-> CO(2) + cadaverine  (intracellular)
   Genes: EAT1b_2791

4. L-lysine,NADPH:oxygen oxidoreductase (6-hydroxylating) (MNXR6565_i), EC 1.14.13.59
   H2O + N(6)-hydroxy-L-lysine zwitterion + NADP(+) <-> dioxygen + NADPH + L-lysinium(1+)  (intracellular)
   Genes: EAT1b_0750 or MetaCyc_GI4R_754_MONOMER

5. (S)-3-Hydroxybutanoyl-CoA hydro-lyase (MNXR1863_i), EC 4.2.1.-, 4.2.1.116, 4.2.1.17, 4.2.1.55
   H2O + crotonoyl-CoA(4-) <-> (S)-3-hydroxybutanoyl-CoA(4-)  (intracellular)
   Genes: MetaCyc_GI4R_2595_MONOMER

6. (S)-3-Hydroxybutanoyl-CoA:NAD+ oxidoreductase (MNXR2899_i), EC 1.1.1.157, 1.1.1.211, 1.1.1.35
   H(+) + NADH(2-) + acetoacetyl-CoA(4-) <-> (S)-3-hydroxybutanoyl-CoA(4-) + NAD(+)  (intracellular)
   Genes: EAT1b_0817

7. 4-Trimethylammoniobutanal:NAD+ 1-oxidoreductase (MNXR6959_i), EC 1.2.1.3, 1.2.1.47
   H2O + NAD(+) + 4-trimethylammoniobutanal <-> 2 H(+) + NADH(2-) + 4-(trimethylammonio)butanoate  (intracellular)
   Genes: EAT1b_1538 or EAT1b_2338 or EAT1b_2411

8. Butanoyl-CoA:(acceptor) 2,3-oxidoreductase (MNXR410_i), EC 1.3.1.44, 1.3.8.1, 1.3.99.2
   H(+) + NADH(2-) + crotonoyl-CoA(4-) <-> butanoyl-CoA + NAD(+)  (intracellular)
   Genes: EAT1b_0815

9. N6-(L-1,3-Dicarboxypropyl)-L-lysine:NAD+ oxidoreductase (MNXR32776_i), EC 1.5.1.9
   H2O + L-saccharopine + NAD(+) <-> H(+) + NADH(2-) + allysine zwitterion + L-glutamate  (intracellular)
   Genes: MetaCyc_GI4R_1568_MONOMER